Organism: Synechocystis sp. PCC 6803 substr. Kazusa. Proteins placed by automatic annotation (unreviewed entries).

Other members. Genes: accB (Q55120)

Pathway: fatty acid biosynthesis (lipid metabolism) in Synechocystis sp. PCC 6803 substr. Kazusa.
